A KEGG organism pathway
Organism: Fusobacterium polymorphum (Prokaryotes > Bacteria > Fusobacteriota > Fusobacterium)
Projected from a reference pathway through KEGG orthologs, so not all of it need apply to this organism.

[Reactions]
- L-Selenocysteine => L-Selenocystathionine. O-Phosphorylhomoserine + L-Selenocysteine <=> L-Selenocystathionine + Orthophosphate (R04944, EC 2.5.1.48). Catalysed by cystathionine gamma-synthase: mccB (ERS445057_00719).
- L-Selenocystathionine => Selenohomocysteine. L-Selenocystathionine + H2O <=> Selenohomocysteine + Ammonia + Pyruvate (R04941, EC 4.4.1.13). Catalysed by cysteine-S-conjugate beta-lyase: patB_1 (ERS445057_01487), patB_2 (ERS445057_01631), patB_3 (ERS445057_01638).
- Selenohomocysteine => L-Selenomethionine. Selenohomocysteine + 5-Methyltetrahydropteroyltri-L-glutamate <=> L-Selenomethionine + Tetrahydropteroyltri-L-glutamate (R09365, EC 2.1.1.13). Catalysed by 5-methyltetrahydrofolate--homocysteine methyltransferase: metH (ERS445057_00587).
- L-Selenomethionine => Methaneselenol. L-Selenomethionine + H2O <=> Methaneselenol + Ammonia + 2-Oxobutanoate (R04770, EC 4.4.1.11). Catalysed by methionine-gamma-lyase: mdeA_2 (ERS445057_02025).
- L-Selenomethionine => Selenomethionyl-tRNA(Met). ATP + L-Selenomethionine + tRNA(Met) <=> AMP + Diphosphate + Selenomethionyl-tRNA(Met) (R04773, EC 6.1.1.10). Catalysed by methionyl-tRNA synthetase: metG (ERS445057_00920).
- L-Selenocysteine => L-Selenocystathionine. O-Succinyl-L-homoserine + L-Selenocysteine <=> L-Selenocystathionine + Succinate (R04946, EC 2.5.1.48). Catalysed by cystathionine gamma-synthase: mccB.
- Selenite => Hydrogen selenide. Hydrogen selenide + 3 NADP+ + 3 H2O <=> Selenite + 3 NADPH + 5 H+ (R03596, EC 1.8.1.9). Catalysed by thioredoxin reductase (NADPH): trxB_1 (ERS445057_00139), trxB_2 (ERS445057_01032).
- Methylselenic acid => Methaneselenol. 2 NADPH + 2 H+ + Methylselenic acid <=> 2 NADP+ + 2 H2O + Methaneselenol (R09372, EC 1.8.1.9). Catalysed by thioredoxin reductase (NADPH): trxB_1, trxB_2.

Name of this pathway: Selenocompound metabolism - Fusobacterium polymorphum
KEGG pathway fpol00450
Class: Metabolism > Metabolism of other amino acids
